Organism: Natrinema limicola JCM 13563. Proteins placed by automatic annotation (unreviewed entries).

Member: purine-nucleoside phosphorylase (EC 2.4.2.1). Genes: C476_02272 (M0CRF6)
  a purine D-ribonucleoside + phosphate = a purine nucleobase + alpha-D-ribose 1-phosphate [RHEA:19805]

Pathway: purine nucleoside salvage (purine metabolism) in Natrinema limicola JCM 13563.
